Enzyme classification > EC_3 hydrolases
Cardamine hirsuta, MapMan bin assignment (PLAZA 5.0)

Identifier: 50.3
Parent bin: Enzyme classification
Child terms with annotated genes: Enzyme classification > EC_3 hydrolases > EC_3.1 hydrolase acting on ester bond (24); Enzyme classification > EC_3 hydrolases > EC_3.2 glycosylase (183); Enzyme classification > EC_3 hydrolases > EC_3.4 hydrolase acting on peptide bond (peptidase) (21); Enzyme classification > EC_3 hydrolases > EC_3.5 hydrolase acting on carbon-nitrogen bond, other than peptide bond (6); Enzyme classification > EC_3 hydrolases > EC_3.6 hydrolase acting on acid anhydride (16)

Enzyme classification > EC_3 hydrolases > EC_3.1 hydrolase acting on ester bond (24):
CARHR224100, CARHR100460, CARHR240900, CARHR136660, CARHR174060, CARHR268620, CARHR224080, CARHR011420, CARHR224120, CARHR077030, CARHR248320, CARHR060970, CARHR218930, CARHR228290, CARHR224130, CARHR278320, CARHR224110, CARHR124120, CARHR228280, CARHR174050, CARHR053260, CARHR170910, CARHR170660, CARHR196290

Enzyme classification > EC_3 hydrolases > EC_3.2 glycosylase (183):
CARHR000020, CARHR000090, CARHR001780, CARHR002070, CARHR002080, CARHR002090, CARHR002190, CARHR005170, CARHR008900, CARHR010810, CARHR019770, CARHR023890, CARHR025410, CARHR027120, CARHR029330, CARHR035210, CARHR036870, CARHR037740, CARHR041640, CARHR042540, CARHR046600, CARHR052390, CARHR052460, CARHR052700, CARHR054800,
CARHR054930, CARHR054940, CARHR055430, CARHR057300, CARHR058880, CARHR063660, CARHR069490, CARHR074310, CARHR074350, CARHR077690, CARHR078140, CARHR080910, CARHR081390, CARHR081970, CARHR082530, CARHR082540, CARHR082550, CARHR082560, CARHR082590, CARHR083610, CARHR083620, CARHR090820, CARHR090830, CARHR090890, CARHR092110,
CARHR093390, CARHR093400, CARHR097320, CARHR099600, CARHR099760, CARHR100430, CARHR101350, CARHR101370, CARHR101400, CARHR103380, CARHR106460, CARHR109880, CARHR116930, CARHR118510, CARHR120160, CARHR120860, CARHR139040, CARHR139050, CARHR139060, CARHR139070, CARHR139080, CARHR139610, CARHR139620, CARHR139630, CARHR139640,
CARHR139650, CARHR139660, CARHR139670, CARHR147740, CARHR150030, CARHR152510, CARHR155650, CARHR155670, CARHR157750, CARHR158040, CARHR165450, CARHR165890, CARHR166460, CARHR167450, CARHR167460, CARHR167470, CARHR168110, CARHR170200, CARHR170430, CARHR170440, CARHR171830, CARHR172140, CARHR172450, CARHR172980, CARHR173010,
CARHR173020, CARHR173030, CARHR176840, CARHR178040, CARHR178250, CARHR181640, CARHR182450, CARHR184200, CARHR184870, CARHR184920, CARHR184940, CARHR184950, CARHR185590, CARHR185600, CARHR185610, CARHR185620, CARHR185630, CARHR189140, CARHR189740, CARHR191890, CARHR191900, CARHR191980, CARHR192240, CARHR192250, CARHR192260,
CARHR192270, CARHR192450, CARHR192500, CARHR194840, CARHR195440, CARHR196010, CARHR199330, CARHR199340, CARHR199390, CARHR201230, CARHR201500, CARHR202860, CARHR203670, CARHR204670, CARHR204680, CARHR204690, CARHR208390, CARHR212690, CARHR216220, CARHR219870, CARHR220100, CARHR222640, CARHR223750, CARHR224930, CARHR225110,
CARHR226540, CARHR226550, CARHR226560, CARHR226570, CARHR226580, CARHR226590, CARHR228900, CARHR230840, CARHR231210, CARHR234450, CARHR237150, CARHR239050, CARHR240290, CARHR240300, CARHR241500, CARHR242760, CARHR244020, CARHR244030, CARHR249860, CARHR258940, CARHR262260, CARHR267850, CARHR268540, CARHR270280, CARHR270610,
CARHR271910, CARHR272310, CARHR278780, CARHR280130, CARHR281590, CARHR288880, CARHR289920, CARHR292100

Enzyme classification > EC_3 hydrolases > EC_3.4 hydrolase acting on peptide bond (peptidase) (21):
CARHR069690, CARHR117570, CARHR028300, CARHR020850, CARHR079710, CARHR157130, CARHR028350, CARHR048300, CARHR190560, CARHR079810, CARHR009880, CARHR245120, CARHR028310, CARHR288840, CARHR158280, CARHR028340, CARHR005820, CARHR220780, CARHR248760, CARHR156780, CARHR275310

Enzyme classification > EC_3 hydrolases > EC_3.5 hydrolase acting on carbon-nitrogen bond, other than peptide bond (6):
- CARHR290860
- CARHR113630
- CARHR129590
- CARHR294000
- CARHR036070
- CARHR037820

Enzyme classification > EC_3 hydrolases > EC_3.6 hydrolase acting on acid anhydride (16):
CARHR030630, CARHR226050, CARHR078210, CARHR118060, CARHR194770, CARHR219510, CARHR272040, CARHR192760, CARHR140690, CARHR084830, CARHR209960, CARHR232100, CARHR166610, CARHR101700, CARHR274410, CARHR128650
